Organism: Ostreococcus lucimarinus
Source: MapMan bin assignment (Mercator4 X4, Ensembl Plants 39)

POLD1 component (1):
- OSTLU_44713 (predicted protein)

POLD2 component (1):
OSTLU_26670

POLD4 component (1):
OSTLU_32665

MapMan bin: Cell cycle > interphase > DNA replication > elongation > DNA polymerase delta complex
Identifier: 13.2.2.3.2
Parent bin: Cell cycle > interphase > DNA replication > elongation
Child terms with annotated genes: Cell cycle > interphase > DNA replication > elongation > DNA polymerase delta complex > POLD1 component (1); Cell cycle > interphase > DNA replication > elongation > DNA polymerase delta complex > POLD2 component (1); Cell cycle > interphase > DNA replication > elongation > DNA polymerase delta complex > POLD4 component (1)
